A KEGG organism pathway
Organism: Desulfosporosinus acidiphilus (Prokaryotes > Bacteria > Clostridia > Desulfosporosinus)
Derived from the reference map by orthology, which does not show that the pathway is active here.

Interactions and regulation (reference wiring, genes placed by orthology)
  Desaci_2486 [thiS] activates Desaci_2489 [thiF].

Genes
  Desaci_3461: cysteine desulfurase NifS [K04487; EC 2.8.1.7]
  Desaci_3459: tRNA (5-methylaminomethyl-2-thiouridylate)-methyltransferase [K00566; EC 2.8.1.13]
  Desaci_0780: molybdenum cofactor biosynthesis protein A [K03639; EC 4.1.99.22]
  Desaci_0781: cyclic pyranopterin monophosphate synthase subunit MoaC [K03637; EC 4.6.1.17]
  Desaci_0783: molybdopterin adenylyltransferase [K03831; EC 2.7.7.75]
  Desaci_2486: thiamine biosynthesis protein ThiS [K03154]
  Desaci_2489: thiamine biosynthesis protein ThiF, family 2 [K03148; EC 2.7.7.73]

The pathway described above: Sulfur relay system - Desulfosporosinus acidiphilus
KEGG pathway dai04122
Class: Genetic Information Processing > Folding, sorting and degradation
